Thymidylate biosynthesis in Chloroherpeton thalassium ATCC 35110

Genome GCF_000020525.1 (Chlorobiota); 4 of 7 orthologous groups present.

- NrdD, Anaerobic ribonucleoside-triphosphate reductase (COG1328; EC 1.1.98.6): CTHA_RS03520 (WP_012499238.1, 699 aa)
  a ribonucleoside 5'-triphosphate + formate + H(+) = a 2'-deoxyribonucleoside 5'-triphosphate + CO2 + H2O
- Dut, dUTP pyrophosphatase (dUTPase) (COG0756; EC 3.6.1.23): CTHA_RS03685 (WP_012499266.1, 147 aa)
  dUTP + H2O = dUMP + diphosphate + H(+)
- ThyX, Thymidylate synthase, FAD-dependent (COG1351; EC 2.1.1.148): CTHA_RS06480 (WP_012499785.1, 216 aa)
  dUMP + (6R)-5,10-methylene-5,6,7,8-tetrahydrofolate + NADPH + H(+) = dTMP + (6S)-5,6,7,8-tetrahydrofolate + NADP(+)
- Tmk, Thymidylate kinase (COG0125; EC 2.7.4.9): CTHA_RS12900 (WP_012501008.1, 226 aa)
  dTMP + ATP = dTDP + ADP
Not found in this genome: Dcd (COG0717), Dut2 (COG4508), ThyA (COG0207)
